Phenylalanine, tyrosine and tryptophan biosynthesis - Tateyamaria sp. SN3-11
KEGG pathway tate00400
Organism: Tateyamaria sp. SN3-11 (Prokaryotes > Bacteria > Alphaproteobacteria > Tateyamaria)
The steps and any description are KEGG's general ones. This genome's genes are matched to them by orthology.
Only part of this genome's gene assignments is listed here.
Class: Metabolism > Amino acid metabolism

## Tryptophan biosynthesis, chorismate => tryptophan (module M00023, complete in this genome)
Step 1: Chorismate => Anthranilate. Chorismate + Ammonia <=> Anthranilate + Pyruvate + H2O (R00985, EC 4.1.3.27). Catalysed by anthranilate synthase component I: trpE (ACMHLQ_21260). Alternatively: Chorismate + L-Glutamine <=> Anthranilate + Pyruvate + L-Glutamate (R00986, EC 4.1.3.27). Catalysed by anthranilate synthase component I: trpE.
Step 2: Anthranilate <=> N-(5-Phospho-D-ribosyl)anthranilate. Reaction R01073.
Step 3: N-(5-Phospho-D-ribosyl)anthranilate <=> 1-(2-Carboxyphenylamino)-1-deoxy-D-ribulose 5-phosphate. Reaction R03509.
Step 4: 1-(2-Carboxyphenylamino)-1-deoxy-D-ribulose 5-phosphate <=> Indoleglycerol phosphate. Reaction R03508.
Step 5: Indoleglycerol phosphate <=> L-Tryptophan. L-Serine + Indoleglycerol phosphate <=> L-Tryptophan + D-Glyceraldehyde 3-phosphate + H2O (R02722, EC 4.2.1.20). Catalysed by tryptophan synthase alpha chain: trpA (ACMHLQ_18365).

## Further reactions
2-Dehydro-3-deoxy-D-arabino-heptonate 7-phosphate => 3-Dehydroquinate. 2-Dehydro-3-deoxy-D-arabino-heptonate 7-phosphate <=> 3-Dehydroquinate + Orthophosphate (R03083, EC 4.2.3.4). Catalysed by 3-dehydroquinate synthase: aroB (ACMHLQ_23670).
3-Dehydroquinate <=> 3-Dehydroshikimate. 3-Dehydroquinate <=> 3-Dehydroshikimate + H2O (R03084, EC 4.2.1.10). Catalysed by 3-dehydroquinate dehydratase II: aroQ (ACMHLQ_22625).
Shikimate 3-phosphate <=> 5-O-(1-Carboxyvinyl)-3-phosphoshikimate. Phosphoenolpyruvate + Shikimate 3-phosphate <=> Orthophosphate + 5-O-(1-Carboxyvinyl)-3-phosphoshikimate (R03460, EC 2.5.1.19). Catalysed by 3-phosphoshikimate 1-carboxyvinyltransferase: aroA (ACMHLQ_18355).
Phenylpyruvate <=> L-Phenylalanine. L-Phenylalanine + 2-Oxoglutarate <=> Phenylpyruvate + L-Glutamate (R00694, EC 2.6.1.1, 2.6.1.9). Catalysed by aspartate aminotransferase: ACMHLQ_04850; histidinol-phosphate aminotransferase: hisC (ACMHLQ_17355).
3-(4-Hydroxyphenyl)pyruvate <=> L-Tyrosine. L-Tyrosine + 2-Oxoglutarate <=> 3-(4-Hydroxyphenyl)pyruvate + L-Glutamate (R00734, EC 2.6.1.1, 2.6.1.9). Catalysed by aspartate aminotransferase: ACMHLQ_04850; histidinol-phosphate aminotransferase: hisC.
Indoleglycerol phosphate <=> Indole. Indoleglycerol phosphate <=> Indole + D-Glyceraldehyde 3-phosphate (R02340, EC 4.2.1.20). Catalysed by tryptophan synthase alpha chain: trpA.
Indole => L-Tryptophan. L-Serine + Indole <=> L-Tryptophan + H2O (R00674, EC 4.2.1.20). Catalysed by tryptophan synthase alpha chain: trpA.

## Modules complete in this genome
Shikimate pathway, phosphoenolpyruvate + erythrose-4P => chorismate (M00022)
Tryptophan biosynthesis, chorismate => tryptophan (M00023)
